Organism: Daucus carota
Source: MapMan bin assignment (PLAZA 5.0)

Genes assigned to this bin (3):
- DCAR_001671
- DCAR_021145
- DCAR_030890

MapMan bin: Protein homeostasis > ubiquitin-proteasome system > membrane-associated protein degradation > inner nuclear membrane-associated protein degradation (INMAD) > substrate-to-CDC48 bridging factor (PUX3/4/5)
Identifier: 19.2.4.5.1
Parent bin: Protein homeostasis > ubiquitin-proteasome system > membrane-associated protein degradation > inner nuclear membrane-associated protein degradation (INMAD)
